CTP biosynthesis via de novo pathway in Drosophila ananassae

Class: Pyrimidine metabolism. Proteins placed by automatic annotation (unreviewed entries).

Sub-pathway: CTP from UDP
Step 2 of 2: CTP synthase (glutamine hydrolyzing) (EC 6.3.4.2). Genes: Dana\GF23684 (GF23684, B3M739)
  UTP + L-glutamine + ATP + H2O = CTP + L-glutamate + ADP + phosphate + 2 H(+) [RHEA:26426]
